# Non-alcoholic fatty liver disease - Talpa occidentalis (Iberian mole)
KEGG pathway tod04932
Organism: Talpa occidentalis (Iberian mole) (Eukaryotes > Animals > Mammals > Eulipotyphla)
The steps and any description are KEGG's general ones. This genome's genes are matched to them by orthology.
Class: Human Diseases > Endocrine and metabolic disease

## Interactions and regulation (reference wiring, genes placed by orthology)
  Key: -> activation, -| inhibition, => induced expression, =| repressed expression, --- binding, -+- dissociation, ..> indirect effect, -/- lost interaction, ... state change.
  TNF -> TNFRSF1A
  TNFRSF1A -> NFKB1/RELA (indirect effect)
  NFKB1/RELA => IL6
  IL6 -> IL6R
  IL6R => SOCS3 (indirect effect)
  SOCS3 -| IRS1/IRS2
  IRS1/IRS2 -> PIK3CD group (PIK3CD, PIK3CA, PIK3CB, PIK3R3, PIK3R2, PIK3R1)
  PIK3CD group -> AKT1/AKT3/AKT2 (indirect effect)
  AKT1/AKT3/AKT2 -| GSK3A/GSK3B (phosphorylation)
  INS -> INSR
  INSR -> IRS1/IRS2
  LEP -> LEPR
  LEPR -> PRKAA2 group (PRKAA2, PRKAA1, PRKAB2, PRKAB1, PRKAG1, PRKAG2, PRKAG3) (indirect effect)
  D-Glucose -> MLX/MLXIPL/MLXIP
  MLX/MLXIPL/MLXIP => PKLR
  NR1H3 --- RXRA
  the complex of NR1H3 + RXRA => SREBF1
  ADIPOQ -> ADIPOR1/ADIPOR2
  ADIPOQ -> PPARA (indirect effect)
  ADIPOR1/ADIPOR2 -> PRKAA2 group (indirect effect)
  PPARA --- RXRA
  Fatty acid -> PPARA; CDC42; RAC1; TNF; ERN1; EIF2AK3 (indirect effect)
  Fatty acid -> FASLG
  TNF -> MAPK8 group (MAPK8, MAPK9, MAPK10, 119256545 [JNK]) (indirect effect)
  MAPK8 group -> ITCH (phosphorylation)
  ITCH -> CASP8 (indirect effect)
  CASP8 -> BID
  BID -> 119235620 [CYC]/119243508 [CYC]/119255974 [CYC] (indirect effect)
  119235620 [CYC]/119243508 [CYC]/119255974 [CYC] -> CASP3; CASP7/119233844 [CASP7] (indirect effect)
  RAC1 -> MAP3K11
  MAP3K11 -> MAPK8 group (indirect effect)
  MAPK8 group -> FOS/JUN
  CDC42 -> MAP3K11
  EIF2AK3 phosphorylates EIF2S1/119260145 [EIF2S1]
  EIF2S1/119260145 [EIF2S1] -> ATF4
  ATF4 -> DDIT3
  DDIT3 -> BCL2L11
  BCL2L11 -> 119248671 [BAX] group (119248671 [BAX], 119248674 [BAX], 119249544 [BAX], 119249545 [BAX], 119249546 [BAX], 119249548 [BAX], 119249549 [BAX], 119249551 [BAX], 119249552 [BAX], 119249553 [BAX], 119249555 [BAX], 119249569 [BAX])
  ERN1 -> TRAF2; XBP1
  XBP1 => CEBPA
  TRAF2 -> MAP3K5; IKBKB
  MAP3K5 -> MAPK8 group
  IKBKB -> NFKB1/RELA
  NFKB1/RELA => IL1B/119259186 [IL1A]/119259187 [IL1A]; TNF
  FASLG -> FAS
  FAS -> CASP8 (indirect effect)

## Genes
  SDHA (119260772): succinate dehydrogenase [ubiquinone] flavoprotein subunit, mitochondrial [K00234; EC 1.3.5.1]
  SDHB (119235469): succinate dehydrogenase [ubiquinone] iron-sulfur subunit, mitochondrial [K00235; EC 1.3.5.1]
  SDHC (119241369): succinate dehydrogenase cytochrome b560 subunit, mitochondrial isoform X1 [K00236]
  SDHD (119240674): succinate dehydrogenase [ubiquinone] cytochrome b small subunit, mitochondrial isoform X1 [K00237]
  119249189: cytochrome b-c1 complex subunit Rieske, mitochondrial [K00411; EC 7.1.1.8]
  D9W85_mgp01 (38289027): cytochrome b [K00412]
  119232853: ubiquinol-cytochrome c reductase cytochrome c1 subunit [K00413]
  119259667: ubiquinol-cytochrome c reductase core subunit 1 [K00414]
  119241844: ubiquinol-cytochrome c reductase core subunit 2 [K00415]
  119236418: ubiquinol-cytochrome c reductase subunit 6 [K00416]
  119239346: ubiquinol-cytochrome c reductase subunit 7 [K00417]
  119248299: ubiquinol-cytochrome c reductase subunit 7 [K00417]
  119260598: ubiquinol-cytochrome c reductase subunit 7 [K00417]
  119243479: ubiquinol-cytochrome c reductase subunit 8 [K00418]
  119244828: ubiquinol-cytochrome c reductase subunit 9 [K00419]
  119240513: ubiquinol-cytochrome c reductase subunit 10 [K00420]
  PIK3CD (119236721): phosphatidylinositol 4,5-bisphosphate 3-kinase catalytic subunit delta isoform [K00922; EC 2.7.1.153]
  PIK3CA (119257304): phosphatidylinositol 4,5-bisphosphate 3-kinase catalytic subunit alpha isoform [K00922; EC 2.7.1.153]
  PIK3CB (119257726): phosphatidylinositol 4,5-bisphosphate 3-kinase catalytic subunit beta isoform isoform X1 [K00922; EC 2.7.1.153]
  119248671: apoptosis regulator BAX-like [K02159]
  119248674: apoptosis regulator BAX-like [K02159]
  119249544: apoptosis regulator BAX-like isoform X1 [K02159]
  119249545: apoptosis regulator BAX-like [K02159]
  119249546: apoptosis regulator BAX-like [K02159]
  119249548: apoptosis regulator BAX-like [K02159]
  119249549: apoptosis regulator BAX-like [K02159]
  119249551: apoptosis regulator BAX-like isoform X1 [K02159]
  119249552: apoptosis regulator BAX-like [K02159]
  119249553: apoptosis regulator BAX-like isoform X1 [K02159]
  119249555: apoptosis regulator BAX isoform X1 [K02159]
  119249569: apoptosis regulator BAX-like [K02159]
  CASP3 (119257947): caspase-3 [K02187; EC 3.4.22.56]
  D9W85_mgp11 (38289018): cytochrome c oxidase subunit I [K02256; EC 7.1.1.9]
  D9W85_mgp10 (38289020): cytochrome c oxidase subunit II [K02261]
  D9W85_mgp07 (38289034): cytochrome c oxidase subunit III [K02262]
  119248879: cytochrome c oxidase subunit 4 [K02263]
  119253989: cytochrome c oxidase subunit 4 [K02263]
  119238412: cytochrome c oxidase subunit 5a [K02264]
  119259915: cytochrome c oxidase subunit 5b [K02265]
  119240168: cytochrome c oxidase subunit 6a [K02266]
  119245305: cytochrome c oxidase subunit 6a [K02266]
  119246585: cytochrome c oxidase subunit 6a [K02266]
  119250252: cytochrome c oxidase subunit 6b [K02267]
  119250479: cytochrome c oxidase subunit 6b [K02267]
  119239154: cytochrome c oxidase subunit 6c [K02268]
  119241820: cytochrome c oxidase subunit 7a [K02270]
  119250253: cytochrome c oxidase subunit 7a [K02270]
  119252629: cytochrome c oxidase subunit 7a [K02270]
  COX7A2L (119259366): cytochrome c oxidase subunit 7a [K02270]
  119232300: cytochrome c oxidase subunit 7b [K02271]
  119242999: cytochrome c oxidase subunit 7b [K02271]
  119246658: cytochrome c oxidase subunit 7b [K02271]
  119261139: cytochrome c oxidase subunit 7b [K02271]
  119231648: cytochrome c oxidase subunit 7c [K02272]
  119236771: cytochrome c oxidase subunit 7c [K02272]
  119237880: cytochrome c oxidase subunit 7c [K02272]
  119260222: cytochrome c oxidase subunit 7c [K02272]
  129146477: cytochrome c oxidase subunit 7c [K02272]
  NFKB1 (119243680): nuclear factor NF-kappa-B p105 subunit isoform X1 [K02580]
  PIK3R3 (119237093): phosphatidylinositol 3-kinase regulatory subunit gamma isoform X1 [K02649]
  PIK3R2 (119241117): phosphatidylinositol 3-kinase regulatory subunit beta [K02649]
  PIK3R1 (119260810): phosphatidylinositol 3-kinase regulatory subunit alpha isoform X1 [K02649]
  GSK3B (119257489): glycogen synthase kinase-3 beta isoform X1 [K03083; EC 2.7.11.26]
  TNF (119253235): tumor necrosis factor isoform X1 [K03156]
  TNFRSF1A (119247799): tumor necrosis factor receptor superfamily member 1A [K03158]
  TRAF2 (119230651): TNF receptor-associated factor 2 [K03173; EC 2.3.2.27]
  EIF2S1 (119239203): LOW QUALITY PROTEIN: eukaryotic translation initiation factor 2 subunit 1 [K03237]
  119260145: translation initiation factor 2 subunit 1 [K03237]
  NDUFS1 (119256135): NADH-ubiquinone oxidoreductase 75 kDa subunit, mitochondrial isoform X1 [K03934; EC 7.1.1.2]
  NDUFS2 (119241372): NADH dehydrogenase [ubiquinone] iron-sulfur protein 2, mitochondrial [K03935; EC 7.1.1.2]
  NDUFS3 (119255292): NADH dehydrogenase [ubiquinone] iron-sulfur protein 3, mitochondrial isoform X1 [K03936; EC 7.1.1.2]
  119256625: NADH dehydrogenase [ubiquinone] iron-sulfur protein 3, mitochondrial-like [K03936; EC 7.1.1.2]
  NDUFS4 (119261229): NADH dehydrogenase [ubiquinone] iron-sulfur protein 4, mitochondrial [K03937]
  NDUFS5 (119235367): NADH dehydrogenase [ubiquinone] iron-sulfur protein 5 [K03938]
  NDUFS6 (119260287): NADH dehydrogenase [ubiquinone] iron-sulfur protein 6, mitochondrial [K03939]
  NDUFS7 (119240504): NADH dehydrogenase [ubiquinone] iron-sulfur protein 7, mitochondrial [K03940; EC 7.1.1.2]
  NDUFS8 (119249898): NADH dehydrogenase [ubiquinone] iron-sulfur protein 8, mitochondrial [K03941; EC 7.1.1.2]
  NDUFV1 (119249895): NADH dehydrogenase [ubiquinone] flavoprotein 1, mitochondrial [K03942; EC 7.1.1.2]
  NDUFV2 (119243186): NADH dehydrogenase [ubiquinone] flavoprotein 2, mitochondrial isoform X1 [K03943; EC 7.1.1.2]
  NDUFV3 (119257171): NADH dehydrogenase [ubiquinone] flavoprotein 3, mitochondrial isoform X2 [K03944]
  NDUFA1 (119246549): NADH dehydrogenase [ubiquinone] 1 alpha subcomplex subunit 1 [K03945]
  NDUFA2 (119243389): NADH dehydrogenase [ubiquinone] 1 alpha subcomplex subunit 2 [K03946]
  119249141: NADH dehydrogenase (ubiquinone) 1 alpha subcomplex subunit 3 [K03947]
  NDUFA3 (119249727): NADH dehydrogenase [ubiquinone] 1 alpha subcomplex subunit 3 [K03947]
  119233978: NADH dehydrogenase (ubiquinone) 1 alpha subcomplex subunit 4 [K03948]
  119243168: NADH dehydrogenase (ubiquinone) 1 alpha subcomplex subunit 4 [K03948]
  COXFA4L2 (119248081): NADH dehydrogenase [ubiquinone] 1 alpha subcomplex subunit 4-like 2 [K03948]
  119251424: NADH dehydrogenase (ubiquinone) 1 alpha subcomplex subunit 4 [K03948]
  119256971: NADH dehydrogenase (ubiquinone) 1 alpha subcomplex subunit 4 [K03948]
  119261426: NADH dehydrogenase (ubiquinone) 1 alpha subcomplex subunit 4 [K03948]
  NDUFA5 (119246217): NADH dehydrogenase [ubiquinone] 1 alpha subcomplex subunit 5 [K03949]
  119252699: NADH dehydrogenase (ubiquinone) 1 alpha subcomplex subunit 5 [K03949]
  119259735: NADH dehydrogenase (ubiquinone) 1 alpha subcomplex subunit 5 [K03949]
  NDUFA6 (119247195): LOW QUALITY PROTEIN: NADH dehydrogenase [ubiquinone] 1 alpha subcomplex subunit 6 [K03950]
  NDUFA7 (119240447): NADH dehydrogenase [ubiquinone] 1 alpha subcomplex subunit 7 [K03951]
  NDUFA8 (119231919): NADH dehydrogenase [ubiquinone] 1 alpha subcomplex subunit 8 [K03952]
  NDUFA9 (119247808): NADH dehydrogenase [ubiquinone] 1 alpha subcomplex subunit 9, mitochondrial [K03953]
  NDUFA10 (119256348): NADH dehydrogenase [ubiquinone] 1 alpha subcomplex subunit 10, mitochondrial isoform X1 [K03954]
  NDUFAB1 (119241824): acyl carrier protein, mitochondrial [K03955]
  NDUFA11 (119240617): NADH dehydrogenase [ubiquinone] 1 alpha subcomplex subunit 11 [K03956]
  NDUFB2 (119247798): NADH dehydrogenase [ubiquinone] 1 beta subcomplex subunit 2, mitochondrial [K03958]
  119236363: NADH dehydrogenase (ubiquinone) 1 beta subcomplex subunit 3 [K03959]
  119248137: NADH dehydrogenase (ubiquinone) 1 beta subcomplex subunit 3 [K03959]
  NDUFB3 (119256094): NADH dehydrogenase [ubiquinone] 1 beta subcomplex subunit 3 [K03959]
  119257913: NADH dehydrogenase (ubiquinone) 1 beta subcomplex subunit 3 [K03959]
  NDUFB4 (119257484): NADH dehydrogenase [ubiquinone] 1 beta subcomplex subunit 4 [K03960]
  NDUFB5 (119257312): NADH dehydrogenase [ubiquinone] 1 beta subcomplex subunit 5, mitochondrial [K03961]
  119258058: NADH dehydrogenase (ubiquinone) 1 beta subcomplex subunit 5 [K03961]
  NDUFB6 (119231290): NADH dehydrogenase [ubiquinone] 1 beta subcomplex subunit 6 [K03962]
  NDUFB7 (119241044): NADH dehydrogenase [ubiquinone] 1 beta subcomplex subunit 7 isoform X2 [K03963]
  NDUFB8 (119233534): NADH dehydrogenase [ubiquinone] 1 beta subcomplex subunit 8, mitochondrial isoform X3 [K03964]
  119252598: NADH dehydrogenase (ubiquinone) 1 beta subcomplex subunit 8 [K03964]
  119260725: NADH dehydrogenase (ubiquinone) 1 beta subcomplex subunit 8 [K03964]
  NDUFB9 (119238218): NADH dehydrogenase [ubiquinone] 1 beta subcomplex subunit 9 [K03965]
  NDUFB10 (119242040): NADH dehydrogenase [ubiquinone] 1 beta subcomplex subunit 10 [K03966]
  NDUFC1 (119234508): NADH dehydrogenase [ubiquinone] 1 subunit C1, mitochondrial [K03967]
  119257387: NADH dehydrogenase (ubiquinone) 1 subunit C1 [K03967]
  NDUFC2 (119255667): NADH dehydrogenase [ubiquinone] 1 subunit C2 [K03968]
  ATF4 (119247241): cyclic AMP-dependent transcription factor ATF-4 [K04374]
  FOS (119238328): protein c-Fos [K04379]
  119259186: interleukin 1 alpha [K04383]
  119259187: interleukin 1 alpha [K04383]
  FASLG (119240071): tumor necrosis factor ligand superfamily member 6 [K04389]
  FAS (119233895): tumor necrosis factor receptor superfamily member 6 isoform X1 [K04390]
  RAC1 (119241672): ras-related C3 botulinum toxin substrate 1 [K04392]
  CDC42 (119237218): cell division control protein 42 homolog isoform X1 [K04393]
  CASP7 (119233843): caspase-7 [K04397; EC 3.4.22.60]
  119233844: caspase-7-like [K04397; EC 3.4.22.60]
  CASP8 (119256101): caspase-8 isoform X1 [K04398; EC 3.4.22.61]
  MAP3K11 (119249975): mitogen-activated protein kinase kinase kinase 11 [K04419; EC 2.7.11.25]
  MAP3K5 (119252904): mitogen-activated protein kinase kinase kinase 5 isoform X1 [K04426; EC 2.7.11.25]
  MAPK8 (119234816): mitogen-activated protein kinase 8 isoform X1 [K04440; EC 2.7.11.24]
  MAPK9 (119236621): mitogen-activated protein kinase 9 isoform X1 [K04440; EC 2.7.11.24]
  119256545: mitogen-activated protein kinase 8 isoform X1 [K04440; EC 2.7.11.24]
  MAPK10 (119261431): mitogen-activated protein kinase 10 isoform X2 [K04440; EC 2.7.11.24]
  MAPK12 (119247132): mitogen-activated protein kinase 12 [K04441; EC 2.7.11.24]
  MAPK11 (119247133): mitogen-activated protein kinase 11 isoform X2 [K04441; EC 2.7.11.24]
  MAPK14 (119252387): mitogen-activated protein kinase 14 isoform X1 [K04441; EC 2.7.11.24]
  MAPK13 (119252388): mitogen-activated protein kinase 13 [K04441; EC 2.7.11.24]
  JUN (119235421): transcription factor Jun [K04448]
  DDIT3 (119248088): DNA damage-inducible transcript 3 protein [K04452]
  AKT1 (119239481): RAC-alpha serine/threonine-protein kinase [K04456; EC 2.7.11.1]
  AKT3 (119244519): RAC-gamma serine/threonine-protein kinase isoform X3 [K04456; EC 2.7.11.1]
  AKT2 (119249321): RAC-beta serine/threonine-protein kinase [K04456; EC 2.7.11.1]
  IL1B (119259188): interleukin-1 beta isoform X1 [K04519]
  INS (119249861): LOW QUALITY PROTEIN: insulin [K04526]
  INSR (119240421): insulin receptor isoform X1 [K04527; EC 2.7.10.1]
  SOCS3 (119231801): suppressor of cytokine signaling 3 [K04696]
  BID (119247866): BH3-interacting domain death agonist [K04726]
  RELA (119248814): transcription factor p65 isoform X1 [K04735]
  IL6R (119236842): interleukin-6 receptor subunit alpha [K05055]
  LEPR (119237045): leptin receptor isoform X1 [K05062]
  IL6 (119243289): interleukin-6 [K05405]
  LEP (119252583): leptin [K05424]
  ITCH (119233908): E3 ubiquitin-protein ligase Itchy homolog isoform X1 [K05632; EC 2.3.2.26]
  IRS2 (119259653): LOW QUALITY PROTEIN: insulin receptor substrate 2 [K07187]
  SREBF1 (119230754): sterol regulatory element-binding protein 1 isoform X1 [K07197]
  PRKAA2 (119235081): 5'-AMP-activated protein kinase catalytic subunit alpha-2 isoform X1 [K07198; EC 2.7.11.31]
  PRKAA1 (119260486): 5'-AMP-activated protein kinase catalytic subunit alpha-1 isoform X1 [K07198; EC 2.7.11.31]
  PRKAB2 (119235510): LOW QUALITY PROTEIN: 5'-AMP-activated protein kinase subunit beta-2 [K07199]
  PRKAB1 (119244924): 5'-AMP-activated protein kinase subunit beta-1 [K07199]
  PRKAG1 (119247883): 5'-AMP-activated protein kinase subunit gamma-1 isoform X1 [K07200]
  PRKAG2 (119249017): 5'-AMP-activated protein kinase subunit gamma-2 isoform X5 [K07200]
  PRKAG3 (119256218): 5'-AMP-activated protein kinase subunit gamma-3 isoform X1 [K07200]
  IKBKB (119257853): inhibitor of nuclear factor kappa-B kinase subunit beta isoform X2 [K07209; EC 2.7.11.10]
  PPARA (119247149): peroxisome proliferator-activated receptor alpha [K07294]
  ADIPOQ (119257381): adiponectin [K07296]
  ADIPOR1 (119234442): adiponectin receptor protein 1 isoform X1 [K07297]
  ADIPOR2 (119247850): adiponectin receptor protein 2 [K07297]
  119234161: cytochrome P450 2E1 [K07415; EC 1.14.14.-]
  RXRA (119231234): retinoic acid receptor RXR-alpha [K08524]
  PPARG (119255673): peroxisome proliferator-activated receptor gamma isoform X1 [K08530]
  NR1H3 (119255300): liver X receptor alpha [K08536]
  119235620: cytochrome c [K08738]
  119243508: cytochrome c [K08738]
  119255974: cytochrome c [K08738]
  GSK3A (119249380): glycogen synthase kinase-3 alpha isoform X1 [K08822; EC 2.7.11.26]
  ERN1 (119231615): serine/threonine-protein kinase/endoribonuclease IRE1 [K08852; EC 2.7.11.1, 3.1.26.-]
  EIF2AK3 (119259152): eukaryotic translation initiation factor 2-alpha kinase 3 isoform X1 [K08860; EC 2.7.11.1]
  XBP1 (119244810): LOW QUALITY PROTEIN: X-box-binding protein 1 [K09027]
  CEBPA (119250416): CCAAT/enhancer binding protein (C/EBP), alpha [K09055]
  MLX (119231128): MAX-like protein X [K09113]
  MLXIPL (119241520): MAX-like protein X [K09113]
  MLXIP (119245026): MAX-like protein X [K09113]
  CXCL8 (119261091): interleukin-8 [K10030]
  NDUFB11 (119246728): NADH dehydrogenase [ubiquinone] 1 beta subcomplex subunit 11, mitochondrial [K11351]
  NDUFA12 (119247423): NADH dehydrogenase [ubiquinone] 1 alpha subcomplex subunit 12 [K11352]
  NDUFA13 (119241159): NADH dehydrogenase [ubiquinone] 1 alpha subcomplex subunit 13 [K11353]
  PKLR (119235279): pyruvate kinase PKLR [K12406; EC 2.7.1.40]
  119248636: transforming growth factor beta-1 [K13375]
  TGFB1 (119249350): transforming growth factor beta-1 proprotein isoform X1 [K13375]
  IRS1 (119256266): insulin receptor substrate 1 [K16172]
  BCL2L11 (119259202): bcl-2-like protein 11 isoform X2 [K16341]
